diphthamide biosynthesis II (eukaryotes)

Organism: Medicago truncatula
Source: MtruncatulaCyc table of 20230103 (computationally predicted pathway/genome database)

Reactions in order:
1. S-adenosyl-L-methionine + an L-histidine-[translation elongation factor 2] => a 2-[(3S)-3-amino-3-carboxypropyl]-L-histidine-[translation elongation factor 2] + S-methyl-5'-thioadenosine + H+ (EC 2.5.1.108; RXN-11371)
   enzyme: 2-(3-amino-3-carboxypropyl)histidine synthase, encoded by MtrunA17_Chr1g0147211, MtrunA17_Chr5g0395801
2. 4 S-adenosyl-L-methionine + a 2-[(3S)-3-amino-3-carboxypropyl]-L-histidine-[translation elongation factor 2] => a diphthine methyl ester-[translation elongation factor 2] + 4 S-adenosyl-L-homocysteine + 3 H+ (EC 2.1.1.314; RXN-15775)
   enzyme: diphthine synthase, encoded by MtrunA17_Chr1g0208211, MtrunA17_Chr3g0142521, MtrunA17_Chr3g0143061
3. a diphthine methyl ester-[translation elongation factor 2] + H2O => a diphthine-[translation elongation factor 2] + methanol + H+ (EC 3.1.1.97; RXN-15776)
   enzyme: methylated diphthine methylhydrolase, encoded by MtrunA17_Chr5g0446711
4. a diphthine-[translation elongation factor 2] + ammonium + ATP => H+ + a diphthamide-[translation elongation factor 2] + AMP + diphosphate (EC 6.3.1.14; DIPHTINE--AMMONIA-LIGASE-RXN)
   enzyme: diphthine—ammonia ligase, encoded by MtrunA17_Chr7g0271441

Genes (7): MtrunA17_Chr1g0147211, MtrunA17_Chr5g0395801, MtrunA17_Chr1g0208211, MtrunA17_Chr3g0142521, MtrunA17_Chr3g0143061, MtrunA17_Chr5g0446711, MtrunA17_Chr7g0271441

Identifier: PWY-7546
Pathway class: Diphthamide Biosynthesis
Evidence in the reference record: computational
